Valine, leucine, and isoleucine metabolism in Arthrobacter agilis 4041
Subsystem of EMBL GEMs Arthrobacter agilis 4041, a genome-scale metabolic model of Arthrobacter agilis 4041. It holds 18 reactions and 18 genes.
The model file names no subsystems; reactions are grouped by the subsystem or pathway that their identifiers have in BiGG, VMH, KEGG or MetaCyc, so a group may be only a fragment of its pathway.

1. 3-hydroxyisobutyryl-CoA hydrolase (3HBCOAHL), EC 3.1.2.4
   H2O + (S)-3-Hydroxyisobutyryl-CoA → CoA + H+ + 3-Hydroxy-2-methylpropanoate  (cytosol)
   Genes: WP_087074482.1

2. 3-hydroxyisobutyrate dehydrogenase (HIBDkt), EC 1.1.1.35
   NAD+ + 3-Hydroxy-2-methylpropanoate → H+ + NADH + (S)-Methylmalonate semialdehyde  (cytosol)
   Genes: WP_087071725.1 or WP_087074181.1

3. Acetolactate synthase (ACLS), EC 2.2.1.6
   H+ + 2 Pyruvate → (S)-2-Acetolactate + CO2  (cytosol)
   Genes: WP_087075418.1 or (WP_087076134.1 and WP_087076136.1)

4. Ketol-acid reductoisomerase (2,3-dihydroxy-3-methylbutanoate) (KARA1), EC 1.1.1.86
   (R)-2,3-Dihydroxy-3-methylbutanoate + NADP+ ⇌ (S)-2-Acetolactate + H+ + NADPH  (cytosol)
   Genes: WP_087076132.1

5. Acyl CoA dehydrogenase  isobutyryl CoA (ACOADH2), EC 1.3.99.2
   O2 + 2 Isobutyryl-CoA → 2 H2O + 2 2-Methylprop-2-enoyl-CoA  (cytosol)
   Genes: WP_087072116.1 or WP_087075288.1

6. Dihydroxy-acid dehydratase (2,3-dihydroxy-3-methylbutanoate) (DHAD1), EC 4.2.1.9
   (R)-2,3-Dihydroxy-3-methylbutanoate → 3-Methyl-2-oxobutanoate + H2O  (cytosol)
   Genes: WP_087073953.1 or WP_087076138.1

7. 2-isopropylmalate synthase (IPPS), EC 2.3.3.13
   3-Methyl-2-oxobutanoate + Acetyl-CoA + H2O → 3-Carboxy-3-hydroxy-4-methylpentanoate + CoA + H+  (cytosol)
   Genes: WP_087075724.1

8. 2-isopropylmalate hydratase (IPPMIb), EC 4.2.1.33
   2-Isopropylmaleate + H2O ⇌ 3-Carboxy-3-hydroxy-4-methylpentanoate  (cytosol)
   Genes: WP_087076090.1 and WP_087076092.1

9. Valine transaminase (VALTA), EC 2.6.1.6
   2-Oxoglutarate + L-Valine ⇌ 3-Methyl-2-oxobutanoate + L-Glutamate  (cytosol)
   Genes: WP_087076114.1

10. Isoleucine transaminase (ILETA), EC 2.6.1.42
   2-Oxoglutarate + L-Isoleucine ⇌ (S)-3-Methyl-2-oxopentanoate + L-Glutamate  (cytosol)
   Genes: WP_087076114.1

11. Leucine transaminase (LEUTA), EC 2.6.1.67
   2-Oxoglutarate + L-Leucine ⇌ 4-Methyl-2-oxopentanoate + L-Glutamate  (cytosol)
   Genes: WP_087076114.1

12. 3-isopropylmalate dehydrogenase (IPMD), EC 1.1.1.85
   3-Carboxy-2-hydroxy-4-methylpentanoate + NAD+ → 3-Carboxy-4-methyl-2-oxopentanoate + H+ + NADH  (cytosol)
   Genes: WP_087075669.1 or WP_087077204.1

13. 2-Oxo-4-methyl-3-carboxypentanoate decarboxylation (OMCDC), EC 1.1.1.85
   3-Carboxy-4-methyl-2-oxopentanoate + H+ → 4-Methyl-2-oxopentanoate + CO2  (cytosol)
   Genes: WP_087075669.1 (can also be spontaneous)

14. 3-isopropylmalate dehydratase (IPPMIa), EC 4.2.1.33
   3-Carboxy-2-hydroxy-4-methylpentanoate ⇌ 2-Isopropylmaleate + H2O  (cytosol)
   Genes: WP_087076090.1 and WP_087076092.1

15. L-threonine deaminase (THRD_L), EC 4.3.1.19
   L-Threonine → 2-Oxobutanoate + Ammonium  (cytosol)
   Genes: WP_087075540.1

16. 2-aceto-2-hydroxybutanoate synthase (ACHBS), EC 2.2.1.6
   2-Oxobutanoate + H+ + Pyruvate → (S)-2-Aceto-2-hydroxybutanoate + CO2  (cytosol)

17. Ketol-acid reductoisomerase (2-Acetolactate) (KARA2), EC 1.1.1.86
   (S)-2-Aceto-2-hydroxybutanoate + H+ + NADPH ⇌ (R)-2,3-Dihydroxy-3-methylpentanoate + NADP+  (cytosol)
   Genes: WP_087076132.1

18. Dihydroxy-acid dehydratase (2,3-dihydroxy-3-methylpentanoate) (DHAD2), EC 4.2.1.9
   (R)-2,3-Dihydroxy-3-methylpentanoate → (S)-3-Methyl-2-oxopentanoate + H2O  (cytosol)
   Genes: WP_087073953.1

Genes: WP_087074482.1, WP_087075418.1, WP_087076134.1, WP_087076136.1, WP_087072116.1, WP_087075288.1, WP_087073953.1, WP_087076138.1, WP_087071725.1, WP_087074181.1, WP_087076114.1, WP_087075669.1, WP_087077204.1, WP_087076090.1, WP_087076092.1, WP_087075724.1, WP_087076132.1, WP_087075540.1